A KEGG organism pathway
Organism: Methylobacterium aquaticum (Prokaryotes > Bacteria > Alphaproteobacteria > Methylobacterium)
Genes are placed on KEGG's reference pathway by orthology. The organism may not use every step.

## Reaction sequence 1
1) L-Glutamate => N-Acetyl-L-glutamate. Acetyl-CoA + L-Glutamate <=> CoA + N-Acetyl-L-glutamate (R00259, EC 2.3.1.1). Catalysed by glutamate N-acetyltransferase / amino-acid N-acetyltransferase: argJ (Maq22A_c25645).
2) N-Acetyl-L-glutamate => N-Acetyl-L-glutamate 5-phosphate. ATP + N-Acetyl-L-glutamate <=> ADP + N-Acetyl-L-glutamate 5-phosphate (R02649, EC 2.7.2.8). Catalysed by acetylglutamate kinase: argB (Maq22A_c04565).
3) N-Acetyl-L-glutamate 5-phosphate => N-Acetyl-L-glutamate 5-semialdehyde. N-Acetyl-L-glutamate 5-semialdehyde + Orthophosphate + NADP+ <=> N-Acetyl-L-glutamate 5-phosphate + NADPH + H+ (R03443, EC 1.2.1.38). Catalysed by N-acetyl-gamma-glutamyl-phosphate reductase: argC (Maq22A_1p31375), argC (Maq22A_c15880).
4) N-Acetyl-L-glutamate 5-semialdehyde => N-Acetylornithine. N-Acetylornithine + 2-Oxoglutarate <=> N-Acetyl-L-glutamate 5-semialdehyde + L-Glutamate (R02283, EC 2.6.1.11). Catalysed by acetylornithine/N-succinyldiaminopimelate aminotransferase: argD (Maq22A_c10175).
5) N-Acetylornithine => L-Ornithine. N-Acetylornithine + H2O <=> Acetate + L-Ornithine (R00669, EC 3.5.1.16). Catalysed by acetylornithine deacetylase: argE (Maq22A_1p37115), argE (Maq22A_c10150), argE (Maq22A_c12675), argE (Maq22A_c26670). Alternatively: N-Acetylornithine + L-Glutamate <=> L-Ornithine + N-Acetyl-L-glutamate (R02282, EC 2.3.1.35). Catalysed by glutamate N-acetyltransferase / amino-acid N-acetyltransferase: argJ.

## Reaction sequence 2
1) Carbamoyl phosphate + L-Ornithine => L-Citrulline. Carbamoyl phosphate + L-Ornithine <=> Orthophosphate + L-Citrulline (R01398, EC 2.1.3.3). Catalysed by ornithine carbamoyltransferase: argF (Maq22A_c10170).
2) L-Citrulline + L-Aspartate => N-(L-Arginino)succinate. ATP + L-Citrulline + L-Aspartate <=> AMP + Diphosphate + N-(L-Arginino)succinate (R01954, EC 6.3.4.5). Catalysed by argininosuccinate synthase: argG (Maq22A_c10820).
3) N-(L-Arginino)succinate => L-Arginine + Fumarate. N-(L-Arginino)succinate <=> Fumarate + L-Arginine (R01086, EC 4.3.2.1). Catalysed by argininosuccinate lyase: argH (Maq22A_c24415).

## Reaction sequence 3 (genes listed for only part of it)
1) Ammonia => L-Glutamine. ATP + L-Glutamate + Ammonia <=> ADP + Orthophosphate + L-Glutamine (R00253, EC 6.3.1.2). Catalysed by glutamine synthetase: glnA (Maq22A_2p40200), glnA (Maq22A_c01825), glnA (Maq22A_c13135).
2) L-Glutamine => Carbamoyl phosphate. 2 ATP + L-Glutamine + HCO3- + H2O <=> 2 ADP + Orthophosphate + L-Glutamate + Carbamoyl phosphate (R00575, EC 6.3.5.5). Catalysed by carbamoyl-phosphate synthase large subunit: carB (Maq22A_1p31240); carbamoyl-phosphate synthase small subunit: carA (Maq22A_c24760).
3) Carbamoyl phosphate => L-Citrulline. Reaction R01398 (argF), as in step 1 of reaction sequence 2.
4) L-Citrulline => N-(L-Arginino)succinate. Reaction R01954 (argG), as in step 2 of reaction sequence 2.
5) N-(L-Arginino)succinate => L-Arginine. Reaction R01086 (argH), as in step 3 of reaction sequence 2.
6) L-Arginine => CO2 + Ammonia. Reaction R13308. No gene is listed for this step.

## Further reactions
- N-Acetyl-L-citrulline => L-Citrulline. N-Acetyl-L-citrulline + H2O <=> Acetate + L-Citrulline (R09107, EC 3.5.1.16). Catalysed by acetylornithine deacetylase: argE.
- L-Arginine => L-Ornithine + Urea. L-Arginine + H2O <=> L-Ornithine + Urea (R00551, EC 3.5.3.1). Catalysed by arginase: speB (Maq22A_c19660).
- L-Glutamate <=> Ammonia. L-Glutamate + NAD+ + H2O <=> 2-Oxoglutarate + Ammonia + NADH + H+ (R00243, EC 1.4.1.2). Catalysed by glutamate dehydrogenase: Maq22A_c24540.
- L-Glutamine => Ammonia. L-Glutamine + H2O <=> L-Glutamate + Ammonia (R00256, EC 3.5.1.2, 3.5.1.38, 6.3.5.5). Catalysed by glutaminase: glsA (Maq22A_c13120); carbamoyl-phosphate synthase large subunit: carB; carbamoyl-phosphate synthase small subunit: carA; glutamin-(asparagin-)ase: ansB (Maq22A_c08785); phosphoribosylformylglycinamidine synthase subunit PurQ / glutaminase: purL (Maq22A_1p31025).
- Urea-1-carboxylate => CO2. Urea-1-carboxylate + H2O <=> 2 CO2 + 2 Ammonia (R00005, EC 3.5.1.54). Catalysed by allophanate hydrolase: gatA (Maq22A_1p30070).
- Urea => Ammonia + HCO3-. Urea + 2 H2O <=> HCO3- + 2 Ammonia (R13420, EC 3.5.1.5). Catalysed by urease subunit alpha: ureC (Maq22A_c10615); urease subunit gamma/beta: ureA (Maq22A_c10605).
- 2-Oxoglutarate => L-Glutamate. L-Aspartate + 2-Oxoglutarate <=> Oxaloacetate + L-Glutamate (R00355, EC 2.6.1.1). Catalysed by aspartate aminotransferase: Maq22A_c03480.

This pathway is Arginine biosynthesis - Methylobacterium aquaticum.
KEGG pathway maqu00220
Class: Metabolism > Amino acid metabolism

## Modules complete in this genome
- Ornithine biosynthesis, glutamate => ornithine (M00028)
- Arginine biosynthesis, ornithine => arginine (M00844)
